A KEGG organism pathway
Organism: Halomonas qinghailakensis (Prokaryotes > Bacteria > other Gammaproteobacteria > Halomonas)
Genes are placed on KEGG's reference pathway by orthology. The organism may not use every step.
Only part of this genome's gene assignments is listed here.

## Interactions and regulation (reference wiring, genes placed by orthology)
* Key: -> activation, -| inhibition, => induced expression, =| repressed expression, --- binding, -+- dissociation, ..> indirect effect, -/- lost interaction, ... state change.
* cheA -> cheB (phosphorylation)
* cheB -> M0220_09060 [mcp] (demethylation, inhibition)
* M0220_09060 [mcp] -> cheA
* M0220_08650 [cheR] -> M0220_09060 [mcp] (methylation, inhibition)
* the complex of fliN + fliM + fliG ..> M0220_02940 [motA]
* Maltose -> malE

## Genes
* M0220_08650: protein-glutamate O-methyltransferase CheR [K00575; EC 2.1.1.80]
* fliG (M0220_07165): flagellar motor switch protein FliG [K02410]
* fliM (M0220_07195): flagellar motor switch protein FliM [K02416]
* fliN (M0220_07200): flagellar motor switch protein FliN [K02417]
* M0220_02940: MotA/TolQ/ExbB proton channel family protein [K02556]
* M0220_09060: methyl-accepting chemotaxis protein [K03406]
* cheA (M0220_07100): chemotaxis protein CheA [K03407; EC 2.7.13.3]
* cheB (M0220_08655): chemotaxis-specific protein-glutamate methyltransferase CheB [K03412; EC 3.1.1.61, 3.5.1.44]
* cheZ (M0220_07060): chemotaxis protein CheZ [K03414]
* malE (M0220_00890): maltose/maltodextrin transport system substrate-binding protein [K10108]

This pathway is Bacterial chemotaxis - Halomonas qinghailakensis.
KEGG pathway hqn02030
Class: Cellular Processes > Cell motility

Chemotaxis is the process by which cells sense chemical gradients in their environment and then move towards more favorable conditions. In chemotaxis, events at the receptors control autophosphorylation of the CheA histidine kinase, and the phosphohistidine is the substrate for the response regulator CheY, which catalyzes the transfer of the phosphoryl group to a conserved aspartate. The resulting CheY-P can interact with the switch mechanism in the motor. This interaction causes a change in behavior, such as in direction or speed of rotation of flagella.
